Organism: Penicillium roqueforti FM164. Proteins placed by automatic annotation (unreviewed entries).

Other members. Genes: PROQFM164_S02g000679 (W6Q2I4), SES1 (PROQFM164_S01g001898, W6QES8)

Pathway: selenocysteinyl-tRNA(Sec) biosynthesis (aminoacyl-trna biosynthesis) in Penicillium roqueforti FM164.
